RNA degradation - Staphylococcus edaphicus
KEGG pathway seda03018
Organism: Staphylococcus edaphicus (Prokaryotes > Bacteria > Bacilli > Staphylococcus)
Genes are placed on KEGG's reference pathway by orthology. The organism may not use every step.
Class: Genetic Information Processing > Folding, sorting and degradation

[Genes]
eno (MNY58_10500): phosphopyruvate hydratase [K01689; EC 4.2.1.11]
pnp (MNY58_08220): polyribonucleotide nucleotidyltransferase [K00962; EC 2.7.7.8]
rnr (MNY58_10480): ribonuclease R [K12573; EC 3.1.13.1]
MNY58_04285: DEAD/DEAH box helicase [K05592; EC 5.6.2.7]
MNY58_07105: ATP-dependent DNA helicase [K03654; EC 5.6.2.4]
recQ (MNY58_10815): DNA helicase RecQ [K03654; EC 5.6.2.4]
rho (MNY58_04090): transcription termination factor Rho [K03628]
rny (MNY58_08160): ribonuclease Y [K18682; EC 3.1.-.-]
MNY58_08215: ribonuclease J [K12574; EC 3.1.-.-]
MNY58_09145: ribonuclease J [K12574; EC 3.1.-.-]
pfkA (MNY58_06110): 6-phosphofructokinase [K00850; EC 2.7.1.11]
dnaK (MNY58_06645): molecular chaperone DnaK [K04043]
groL (MNY58_04535): chaperonin GroEL [K04077; EC 5.6.1.7]
hfq (MNY58_08045): RNA chaperone Hfq [K03666]
MNY58_02345: RNA degradosome polyphosphate kinase [K00937; EC 2.7.4.1]
